RNA processing > RNA modification > mRNA methylation > adenosine N6-methylation > adenosine N6-methyltransferase complex > regulatory component VIR
Carpinus fangiana, MapMan bin assignment (PLAZA 5.0)

Identifier: 16.5.8.1.1.4
Parent bin: RNA processing > RNA modification > mRNA methylation > adenosine N6-methylation > adenosine N6-methyltransferase complex

Genes assigned to this bin (1):
- Cfa020044
